A KEGG organism pathway
Organism: Corynebacterium appendicis (Prokaryotes > Bacteria > Actinomycetota > Corynebacterium)
Genes are placed on KEGG's reference pathway by orthology. The organism may not use every step.

Genes
- ligA (CAPP_05045): DNA ligase [K01972; EC 6.5.1.2]
- dnaB (CAPP_10890): Replicative DNA helicase [K02314; EC 5.6.2.3]
- dnaG (CAPP_08425): DNA primase [K02316; EC 2.7.7.101]
- polA (CAPP_05455): DNA polymerase I [K02335; EC 2.7.7.7]
- dnaE2 (CAPP_07785): DNA polymerase III subunit alpha [K02337; EC 2.7.7.7]
- dnaN (CAPP_00010): DNA polymerase III subunit beta [K02338; EC 2.7.7.7]
- CAPP_08690: hypothetical protein [K02340; EC 2.7.7.7]
- dnaX2 (CAPP_00880): DNA polymerase III subunit tau [K02341; EC 2.7.7.7]
- CAPP_00635: DNA polymerase III subunit epsilon [K02342; EC 2.7.7.7]
- CAPP_05035: DNA polymerase III subunit epsilon [K02342; EC 2.7.7.7]
- polC (CAPP_07740): DNA polymerase III PolC-type [K02342; EC 2.7.7.7]
- dnaX1 (CAPP_00610): DNA polymerase III subunit tau [K02343; EC 2.7.7.7]
- ssb1 (CAPP_09105): single-strand DNA-binding protein [K03111]
- ssb2 (CAPP_10900): single-strand DNA-binding protein [K03111]
- rnhB (CAPP_07470): Ribonuclease HII [K03470; EC 3.1.26.4]
- pspA2 (CAPP_08250): Phosphoserine phosphatase 1 [K22316; EC 3.1.26.4, 3.1.3.73]

Name of this pathway: DNA replication - Corynebacterium appendicis
KEGG pathway capp03030
Class: Genetic Information Processing > Replication and repair
